Glycosylphosphatidylinositol (GPI)-anchor biosynthesis - Aquarana catesbeiana (American bullfrog)
KEGG pathway acat00563
Organism: Aquarana catesbeiana (American bullfrog) (Eukaryotes > Animals > Amphibians > Anura)
Projected from a reference pathway through KEGG orthologs, so not all of it need apply to this organism.
Class: Metabolism > Glycan biosynthesis and metabolism

GPI-anchor remodeling (module M00983, complete in this genome)
1. C22970 => C22971. C22970 + H2O <=> C22971 + Hexadecanoic acid (R13398, EC 3.-.-.-). Catalysed by GPI inositol-deacylase: PGAP1 (141146685).
2. C22971 => C22963. C22971 + H2O <=> C22963 + Ethanolamine phosphate (R13399, EC 3.1.-.-). Catalysed by ethanolamine phosphate phosphodiesterase: MPPE1 (141145050).
3. C22963 => C22964. C22963 + H2O <=> C22964 + Unsaturated fatty acid (R13394, EC 3.1.1.-). Catalysed by post-GPI attachment to proteins factor 3: PGAP3 (141114428).
4. C22964 => C22965. C22964 + Stearoyl-CoA <=> C22965 + CoA (R13396, EC 2.3.1.-). Catalysed by post-GPI attachment to proteins factor 2: PGAP2 (141126624).

GPI-anchor biosynthesis, core oligosaccharide (module M00065, partly present)
1. 1-Phosphatidyl-D-myo-inositol => (GlcNAc)1 (Ino-P)1. UDP-N-acetyl-D-glucosamine + 1-Phosphatidyl-D-myo-inositol <=> UDP + G00143 (R05916, EC 2.4.1.198). Catalysed by phosphatidylinositol N-acetylglucosaminyltransferase subunit A: PIGA (141129128); phosphatidylinositol N-acetylglucosaminyltransferase subunit H: PIGH (141140438); phosphatidylinositol N-acetylglucosaminyltransferase subunit C: PIGC (141103537); phosphatidylinositol N-acetylglucosaminyltransferase subunit Q: PIGQ (141148791); phosphatidylinositol N-acetylglucosaminyltransferase subunit P: PIGP (141129273); dolichol phosphate-mannose biosynthesis regulatory protein: DPM2 (141108630); phosphatidylinositol N-acetylglucosaminyltransferase subunit Y: PIGY (141108942).
2. (GlcNAc)1 (Ino-P)1 => (GlcN)1 (Ino-P)1. G00143 + H2O <=> G00144 + Acetate (R05917, EC 3.5.1.89). Catalysed by N-acetylglucosaminylphosphatidylinositol deacetylase: PIGL (141129098).
3. (GlcN)1 (Ino-P)1 => (GlcN)1 (Ino(acyl)-P)1. Reaction R05918. No gene is listed for this step.
4. (GlcN)1 (Ino(acyl)-P)1 => (GlcN)1 (Ino(acyl)-P)1 (Man)1. Dolichyl phosphate D-mannose + G00145 <=> Dolichyl phosphate + G00146 (R05919, EC 2.4.1.-). Catalysed by GPI mannosyltransferase 1 subunit M: PIGM (141128448); GPI mannosyltransferase 1 subunit X: PIGX (141139468).
5. (GlcN)1 (Ino(acyl)-P)1 (Man)1 <=> (GlcN)1 (Ino(acyl)-P)1 (Man)2. G00146 + Dolichyl phosphate D-mannose <=> G13128 + Dolichyl phosphate (R12350, EC 2.4.1.-). Catalysed by GPI mannosyltransferase 2: PIGV (141108223).
6. (GlcN)1 (Ino(acyl)-P)1 (Man)2 <=> (GlcN)1 (Ino(acyl)-P)1 (Man)2 (EtN)1 (P)1. G13128 + Phosphatidylethanolamine <=> G00148 + 1,2-Diacyl-sn-glycerol (R12351, EC 2.7.-.-). Catalysed by GPI ethanolamine phosphate transferase 1: PIGN (141144838).
7. (GlcN)1 (Ino(acyl)-P)1 (Man)2 (EtN)1 (P)1 => (GlcN)1 (Ino(acyl)-P)1 (Man)3 (EtN)1 (P)1. Dolichyl phosphate D-mannose + G00148 <=> Dolichyl phosphate + G00149 (R05922, EC 2.4.1.-). Catalysed by GPI mannosyltransferase 3: PIGB (141131465).
8. (GlcN)1 (Ino(acyl)-P)1 (Man)3 (EtN)1 (P)1 => (GlcN)1 (Ino(acyl)-P)1 (Man)3 (EtN)2 (P)2. Phosphatidylethanolamine + G00149 <=> 1,2-Diacyl-sn-glycerol + G13044 (R08107, EC 2.7.-.-). Catalysed by GPI ethanolamine phosphate transferase 2/3 subunit F: PIGF (141140939).
9. (GlcN)1 (Ino(acyl)-P)1 (Man)3 (EtN)2 (P)2 => (GlcN)1 (Ino(acyl)-P)1 (Man)3 (EtN)3 (P)3. Phosphatidylethanolamine + G13044 <=> 1,2-Diacyl-sn-glycerol + G13152 (R12702, EC 2.7.-.-). Catalysed by GPI ethanolamine phosphate transferase 2/3 subunit F: PIGF; ethanolamine phosphate transferase 2 subunit G: PIGG (141105732).

Further reactions
- Dolichyl phosphate D-mannose + (GlcN)1 (Ino(acyl)-P)1 (Man)3 (EtN)1 (P)1 => (GlcN)1 (Ino(acyl)-P)1 (Man)4 (EtN)1 (P)1. Dolichyl phosphate D-mannose + G00149 <=> Dolichyl phosphate + G00140 (R07129, EC 2.4.1.-). Catalysed by GPI mannosyltransferase 4: PIGZ (141139817).
- (GlcN)1 (Ino(acyl)-P)1 (Man)4 (EtN)1 (P)1 + Phosphatidylethanolamine => (GlcN)1 (Ino(acyl)-P)1 (Man)4 (EtN)2 (P)2. Phosphatidylethanolamine + G00140 <=> 1,2-Diacyl-sn-glycerol + G00141 (R05923, EC 2.7.-.-). Catalysed by GPI ethanolamine phosphate transferase 2/3 subunit F: PIGF.
- (GlcN)1 (Ino(acyl)-P)1 (Man)4 (EtN)2 (P)2 + Phosphatidylethanolamine => (GlcN)1 (Ino(acyl)-P)1 (Man)4 (EtN)3 (P)3. Phosphatidylethanolamine + G00141 <=> 1,2-Diacyl-sn-glycerol + G00151 (R05924, EC 2.7.-.-). Catalysed by GPI ethanolamine phosphate transferase 2/3 subunit F: PIGF; ethanolamine phosphate transferase 2 subunit G: PIGG.
- C22972 => Hexadecanoic acid + C22966. C22972 + H2O <=> C22966 + Hexadecanoic acid (R12687, EC 3.-.-.-). Catalysed by GPI inositol-deacylase: PGAP1.
- C22966 => C22967. C22966 + H2O <=> C22967 + Unsaturated fatty acid (R13395, EC 3.1.1.-). Catalysed by post-GPI attachment to proteins factor 3: PGAP3.
- (GlcN)1 (Man)3 (EtN)2 (P)2 (protein)1 (Ino-P)1 => (GalNAc)1 (GlcN)1 (Man)3 (EtN)2 (P)2 (protein)1 (Ino-P)1. UDP-N-acetyl-D-galactosamine + G13046 <=> UDP + G13350 (R13390). Catalysed by post-GPI attachment to proteins factor 4: PGAP4 (141106330).

Other genes on the map
- GPAA1 (141144039): GPI-anchor transamidase subunit GAA1 [K05289]
- PIGK (141103751): GPI-anchor transamidase subunit K [K05290]
- PIGS (141129037): GPI-anchor transamidase subunit S [K05291]
- PIGT (141113295): GPI-anchor transamidase subunit T [K05292]
- PIGU (141113317): GPI-anchor transamidase subunit U [K05293]

Modules complete in this genome
- GPI-anchor remodeling (M00983)
